AGORA2 Lactobacillus casei ERR2221291, a genome-scale metabolic model of Lactobacillus casei ERR2221291: subsystems with one or two reactions
Reactions are grouped by the subsystem they have in other AGORA2 strains.

- 2-Hydroxymuconate <-> 4-Oxalocrotonate in the cytoplasm. 4-oxalocrotonate tautomerase (EC 5.3.2.6), encoded by ERR2221291.contigs.RAST.CDS.2594.
- 2-Carboxy-2,5-dihydro-5-oxofuran-2-acetate + H+ -> 5-Oxo-4,5-dihydrofuran-2-acetate + CO2 in the cytoplasm. 4-carboxymuconolactone decarboxylase (EC 4.1.1.44), encoded by ERR2221291.contigs.RAST.CDS.2880 or ERR2221291.contigs.RAST.CDS.2881.
Subsystem: Benzoate degradation

- 4-Hydroxy-benzyl alcohol + NAD+ <-> 4-Hydroxybenzaldehyde (iJN746) + H+ + NADH in the cytoplasm. 4-hydroxy-benzyl-alcohol dehydrogenase, no gene assigned.
- 4-Hydroxybenzaldehyde (iJN746) + H2O + NAD+ -> 4-hydroxybenzoate + 2 H+ + NADH in the cytoplasm. 4-hydroxybenzaldehyde:NAD+ oxidoreductase, no gene assigned.
Subsystem: Aminobenzoate degradation

- D-arabino-6-Phospho-hex-3-ulose <-> D-Fructose 6-phosphate in the cytoplasm. 6-phospho-3-hexuloisomerase (EC 5.3.1.27), encoded by ERR2221291.contigs.RAST.CDS.1678.
Subsystem: Methane metabolism

- L-ascorbate-6-phosphate + H2O -> 3-keto-L-gulonate-6-phosphate + H+ in the cytoplasm. L-ascorbate 6-phosphate lactonase (EC 3.1.1.-), encoded by ERR2221291.contigs.RAST.CDS.2107 or ERR2221291.contigs.RAST.CDS.1772.
Subsystem: Ascorbate and aldarate metabolism

- Holocarboxylase (biotin covalent bound to Lys residue of apoC) + ATP + Bicarbonate -> ADP + Carboxybiotin-carboxyl-carrier protein + H+ + phosphate in the cytoplasm. biotin-carboxyl-carrier-protein:carbon-dioxide ligase (ADP-forming), encoded by ERR2221291.contigs.RAST.CDS.3110 and unknown gene and ERR2221291.contigs.RAST.CDS.3108 and unknown gene.
Subsystem: Biotin metabolism

- dTTP + D-Glucose 1-phosphate + H+ -> dTDP-glucose(2-) + Diphosphate in the cytoplasm. Glucose-1-Phosphate Thymidylyltransferase (EC 2.7.7.24), encoded by ERR2221291.contigs.RAST.CDS.3040.
- dTDP-glucose(2-) -> dTDP-4-dehydro-6-deoxy-alpha-D-glucose(2-) + H2O in the cytoplasm. DTDPglucose 4, 6-Dehydratase (EC 4.2.1.46), encoded by ERR2221291.contigs.RAST.CDS.3038.
Subsystem: Nucleotide sugar metabolism

- L-Glutamyl-tRNA(Glu) + H+ + NADPH -> L-Glutamate 1-semialdehyde + NADP+ + tRNA (Glu) in the cytoplasm. glutamyl-tRNA reductase (EC 1.2.1.70), no gene assigned.
- ATP + L-glutamate + tRNA (Glu) -> AMP + L-Glutamyl-tRNA(Glu) + Diphosphate in the cytoplasm. Glutamyl-tRNA synthetase (EC 6.1.1.17), encoded by ERR2221291.contigs.RAST.CDS.1447.
Subsystem: tRNA Charging

- D-Glycero-D-manno-heptose 1,7-bisphosphate + H2O -> D-Glycero-D-manno-heptose 1-phosphate + phosphate in the cytoplasm. D-glycero-D-manno-heptose 1,7-bisphosphate phosphatase (EC 3.1.3.82, 3.1.3.83), encoded by ERR2221291.contigs.RAST.CDS.2048.
- dTDP-4-dehydro-6-deoxy-L-mannose(2-) + H+ + NADPH <-> dTDP-L-rhamnose + NADP+ in the cytoplasm. dTDP-4-dehydrorhamnose reductase, reversible (EC 1.1.1.133), encoded by ERR2221291.contigs.RAST.CDS.3037.
Subsystem: Lipopolysaccharide biosynthesis

- CO2 + H2O <-> H+ + Bicarbonate in the cytoplasm. Carboxylic Acid Dissociation (EC 4.2.1.1), encoded by ERR2221291.contigs.RAST.CDS.774.
Subsystem: Miscellaneous

- H2O + Isochorismate -> 2,3-Dihydro-2,3-dihydroxybenzoate + Pyruvate in the cytoplasm. isochorismatase (EC 3.3.2.1), encoded by ERR2221291.contigs.RAST.CDS.2088.
Subsystem: Biosynthesis of siderophore group nonribosomal peptides

- H+ + Oxaloacetate -> CO2 + Pyruvate in the cytoplasm. Oxaloacetate Decarboxylase (EC 1.1.1.38, 1.1.1.40, 4.1.1.-, 4.1.1.3), encoded by ERR2221291.contigs.RAST.CDS.1210 or ERR2221291.contigs.RAST.CDS.1218 or ERR2221291.contigs.RAST.CDS.1217.
- ATP + D-glycerate -> 3-Phospho-D-glycerate + ADP + H+ in the cytoplasm. ATP:(R)-Glycerate 3-Phosphotransferase Ec:2.7.1.31, encoded by ERR2221291.contigs.RAST.CDS.1700.
Subsystem: Unassigned

- H2O + Diphosphate -> H+ + 2 phosphate in the cytoplasm. Inorganic Diphosphatase (EC 3.6.1.1), encoded by ERR2221291.contigs.RAST.CDS.2682 or ERR2221291.contigs.RAST.CDS.2571.
Subsystem: Oxidative phosphorylation

- ATP + Lipoate <-> lipoyl-AMP(1-) + Diphosphate in the cytoplasm. RE1944 (EC 2.3.1.65), encoded by ERR2221291.contigs.RAST.CDS.2620.
Subsystem: Lipoate metabolism

- 2 H+ + 2 superoxide -> Hydrogen peroxide + O2 in the cytoplasm. Superoxide Dismutase (EC 1.15.1.1), encoded by ERR2221291.contigs.RAST.CDS.1203.
- Hydrogen peroxide + Reduced thioredoxin -> 2 H2O + Oxidized thioredoxin in the cytoplasm. hydrogen peroxide reductase (thioredoxin) (EC 1.11.1.7), encoded by ERR2221291.contigs.RAST.CDS.609 or ERR2221291.contigs.RAST.CDS.215.
Subsystem: ROS detoxification

- H2O + Peptide-L-methionine + Oxidized thioredoxin <-> Peptide-L-methionine (R)-S-oxide + Reduced thioredoxin in the cytoplasm. Peptide-methionine thioredoxin-disulfide S-oxidoreductase, encoded by ERR2221291.contigs.RAST.CDS.2574.
Subsystem: Others

- H+ + NADPH + Oxidized thioredoxin <-> NADP+ + Reduced thioredoxin in the cytoplasm. Thioredoxin reductase (EC 1.8.1.9), encoded by ERR2221291.contigs.RAST.CDS.336 or ERR2221291.contigs.RAST.CDS.830.
Subsystem: Sulfur metabolism

- 2-Oxoglutarate + L-tyrosine <-> 3-(4-hydroxyphenyl)pyruvate + L-glutamate in the cytoplasm. Tyrosine Transaminase (EC 2.6.1.1, 2.6.1.5, 2.6.1.57, 2.6.1.9), encoded by ERR2221291.contigs.RAST.CDS.2607 or ERR2221291.contigs.RAST.CDS.567 or ERR2221291.contigs.RAST.CDS.150 or ERR2221291.contigs.RAST.CDS.249 or ((ERR2221291.contigs.RAST.CDS.2668 or ERR2221291.contigs.RAST.CDS.2658) and unknown gene).
Subsystem: Tyrosine metabolism